Organism: Pararhizobium mangrovi. Proteins placed by automatic annotation (unreviewed entries).

Sub-pathway: 1-deoxy-D-xylulose 5-phosphate from D-glyceraldehyde 3-phosphate and pyruvate
Step 1 of 1: 1-deoxy-D-xylulose-5-phosphate synthase (EC 2.2.1.7). Genes: dxs (FJU11_15630, A0A506TZP7)
  D-glyceraldehyde 3-phosphate + pyruvate + H(+) = 1-deoxy-D-xylulose 5-phosphate + CO2 [RHEA:12605]

Pathway: 1-deoxy-D-xylulose 5-phosphate biosynthesis (metabolic intermediate biosynthesis) in Pararhizobium mangrovi.
